Nucleotide-sugar metabolism in Liquorilactobacillus mali KCTC 3596 = DSM 20444

Class: Carbohydrate metabolism. Proteins placed by automatic annotation (unreviewed entries).

Member: UTP--glucose-1-phosphate uridylyltransferase (EC 2.7.7.9). Genes: FD00_GL000815 (J0KWA9)
  alpha-D-glucose 1-phosphate + UTP + H(+) = UDP-alpha-D-glucose + diphosphate [RHEA:19889]
